# Coenzyme metabolism > thiamine pyrophosphate biosynthesis > pyrimidine moiety

Organism: Zea mays
Source: MapMan bin assignment (MapMan store resource 537)

Coenzyme metabolism > thiamine pyrophosphate biosynthesis > pyrimidine moiety > hydroxymethylpyrimidine phosphate synthase (ThiC) (1):
LOC100285440

Identifier: 7.2.1
Parent bin: Coenzyme metabolism > thiamine pyrophosphate biosynthesis
Child terms with annotated genes: Coenzyme metabolism > thiamine pyrophosphate biosynthesis > pyrimidine moiety > hydroxymethylpyrimidine phosphate synthase (ThiC) (1)
